Organism: Pachysolen tannophilus NRRL Y-2460. Proteins placed by automatic annotation (unreviewed entries).

Sub-pathway: N-acetyl-alpha-D-glucosamine 1-phosphate from alpha-D-glucosamine 6-phosphate (route I)
Step 1 of 2: glucosamine-phosphate N-acetyltransferase (EC 2.3.1.4). Genes: PACTADRAFT_40804 (A0A1E4TWD6)
  D-glucosamine 6-phosphate + acetyl-CoA = N-acetyl-D-glucosamine 6-phosphate + CoA + H(+) [RHEA:10292]
Step 2 of 2: phosphoacetylglucosamine mutase (EC 5.4.2.3). Genes: PACTADRAFT_38172 (A0A1E4U2Z3)
  N-acetyl-alpha-D-glucosamine 1-phosphate = N-acetyl-D-glucosamine 6-phosphate [RHEA:23804]

Sub-pathway: alpha-D-glucosamine 6-phosphate from D-fructose 6-phosphate
Step 1 of 1: glutamine--fructose-6-phosphate transaminase (isomerizing) (EC 2.6.1.16). Genes: PACTADRAFT_80512 (A0A1E4TXM9)
  D-fructose 6-phosphate + L-glutamine = D-glucosamine 6-phosphate + L-glutamate [RHEA:13237]

Pathway: UDP-N-acetyl-alpha-D-glucosamine biosynthesis (nucleotide-sugar biosynthesis) in Pachysolen tannophilus NRRL Y-2460.
